A KEGG organism pathway
Organism: Vibrio atlanticus (Prokaryotes > Bacteria > other Gammaproteobacteria > Vibrio)
Projected from a reference pathway through KEGG orthologs, so not all of it need apply to this organism.

Reactions:
* 3-[(3aS,4S,5R,7aS)-5-Hydroxy-7a-methyl-1-oxooctahydro-1H-inden-4-yl]-3-oxopropanoyl-CoA => Acetyl-CoA + (3aS,4S,5R,7aS)-5-Hydroxy-7a-methyl-1-oxooctahydro-1H-indene-4-carboxyl-CoA. 3-[(3aS,4S,5R,7aS)-5-Hydroxy-7a-methyl-1-oxooctahydro-1H-inden-4-yl]-3-oxopropanoyl-CoA + CoA <=> (3aS,4S,5R,7aS)-5-Hydroxy-7a-methyl-1-oxooctahydro-1H-indene-4-carboxyl-CoA + Acetyl-CoA (R13479, EC 2.3.1.16). Catalysed by acetyl-CoA acyltransferase: VS_0040, VS_0864.
* 9-Carboxy-6-methyl-3,7-dioxononanoyl-CoA => Acetyl-CoA + 7-Carboxy-4-methyl-5-oxoheptanoyl-CoA. 9-Carboxy-6-methyl-3,7-dioxononanoyl-CoA + CoA <=> 7-Carboxy-4-methyl-5-oxoheptanoyl-CoA + Acetyl-CoA (R13483, EC 2.3.1.16). Catalysed by acetyl-CoA acyltransferase: VS_0040, VS_0864.
* 3,24-Dioxocholest-4-en-26-oyl-CoA => Propanoyl-CoA + 3-Oxochol-4-en-24-oyl-CoA. 3,24-Dioxocholest-4-en-26-oyl-CoA + CoA <=> 3-Oxochol-4-en-24-oyl-CoA + Propanoyl-CoA (R13467, EC 2.3.1.16). Catalysed by acetyl-CoA acyltransferase: VS_0040, VS_0864.
* 3,22-Dioxochol-4-en-24-oyl-CoA => Acetyl-CoA + 3-Oxopregnene-20-carboxyl-CoA. 3,22-Dioxochol-4-en-24-oyl-CoA + CoA <=> 3-Oxopregnene-20-carboxyl-CoA + Acetyl-CoA (R13471, EC 2.3.1.16). Catalysed by acetyl-CoA acyltransferase: VS_0040, VS_0864.

Name of this pathway: Steroid degradation - Vibrio atlanticus
KEGG pathway vsp00984
Class: Metabolism > Xenobiotics biodegradation and metabolism
